A KEGG organism pathway
Organism: Thunnus thynnus (Atlantic bluefin tuna) (Eukaryotes > Animals > Fishes > other Teleostei)
The steps and any description are KEGG's general ones. This genome's genes are matched to them by orthology.

## Interactions and regulation (reference wiring, genes placed by orthology)
  nrcama/137183302 [NRCAM] binds nrcama/137183302 [NRCAM].
  nrcama/137183302 [NRCAM] activates nrp2a/137192439 [NRP2], ank2b/137172497 [ANK3], ezrb/ezra and kcnq3/137184109 [KCNQ2].
  ank2b/137172497 [ANK3] binds sptan1/sptbn2.
  ezrb/ezra binds actb2/actb1/137170091 [ACTB_G1].
  nfasca/nfascb binds nrcama/137183302 [NRCAM].
  cntn1b/137183304 [CNTN1] binds nrcama/137183302 [NRCAM].
  gldn binds nrcama/137183302 [NRCAM].
  ntn1b group (ntn1b, ntn2, ntn5, ntn1a) binds dcc.
  dcc activates ptk2aa/137191719 [PTK2], nck1b, pak1 and plcg1/plcg2/137187388 [PLCG1].
  ptk2aa/137191719 [PTK2] activates fynb group (fynb, fyna, src, 137181210 [SRC]).
  fynb group activates rhoca group (rhoca, rhoaa, rhoab, 137181513 [RHOA], 137184526 [RHOA], 137184572 [RHOA]).
  plcg1/plcg2/137187388 [PLCG1] activates D-myo-Inositol 1,4,5-trisphosphate.
  pak1 activates cdc42 group (cdc42, cdc42l, 137184836 [CDC42], 137198316 [CDC42]) and rac1a/137168445 [RAC1].
  nck1b activates cdc42 group and rac1a/137168445 [RAC1].
  ntn1b group binds the complex of unc5cb group (unc5cb, unc5a, unc5db, unc5b, unc5ca, 137170812 [UNC5]) + dcc.
  The complex of unc5cb group + dcc activates ptpn11a/ptpn11b.
  src/137181210 [SRC] activates the complex of unc5cb group + dcc by phosphorylation.
  ptk2aa/137191719 [PTK2] activates the complex of unc5cb group + dcc by phosphorylation.
  jam2a group (jam2a, jam2b, jam3a, 137195158 [JAM3]) binds jam2a/jam2b.
  jam2a/jam2b activates the complex of 137194605 [PARD3] + pard6a/pard6b/pard6gb + prkci and tjp2a/137190649 [TJP2].
  itga4/itgb1a/137194596 [ITGB1] binds jam2a/jam2b.
  jam2a group binds jam3a/137195158 [JAM3].
  jam3a/137195158 [JAM3] activates the complex of 137194605 [PARD3] + pard6a/pard6b/pard6gb + prkci and tjp2a/137190649 [TJP2].
  vsig8a/vsig8b/cxadr binds jam3a/137195158 [JAM3].
  itgb2 binds jam3a/137195158 [JAM3].
  afdna/137200121 [AF6] activates 137181250 [RAP1A]/137175489 [RAP1B].
  rapgef6/rapgef2b activates 137181250 [RAP1A]/137175489 [RAP1B].
  l1cama binds l1cama.
  l1cama activates kdr, fgfr1b/fgfr1a, nrp1a/137194597 [NRP1], ank2b/137172497 [ANK3] and ezrb/ezra.
  cntn1b/137183304 [CNTN1] binds l1cama.
  gldn binds nfasca/nfascb.
  nfasca/nfascb activates ank2b/137172497 [ANK3], ezrb/ezra and scn8ab/scn8aa.
  slit1a/slit2/137180190 [SLIT1] binds robo1/137195363 [ROBO1].
  robo1/137195363 [ROBO1] activates srgap3 group (srgap3, srgap2, srgap1a, arhgap4b, 137175699 [SRGAP], 137181428 [SRGAP]) and abl1.
  robo1/137195363 [ROBO1] inhibits akt3b group (akt3b, akt2, akt3a, akt1, 137195121 [AKT]).
  abl1 inhibits ctnnb1/137197750 [CTNNB1] by phosphorylation.
  ctnnb1/137197750 [CTNNB1] binds cdh2/137188350 [CDH2].
  srgap3 group inhibits cdc42 group and rhoca group.
  akt3b group inhibits gsk3ba by phosphorylation.
  gsk3ba inhibits ctnnb1/137197750 [CTNNB1] by phosphorylation.
  robo3 activates robo1/137195363 [ROBO1].
  itga5 group (itga5, itgb3a, 137182073 [ITGA5], 137172014 [ITGB3]) binds jam3a/137195158 [JAM3].
  igsf5b binds igsf5b.
  igsf5b activates magi1b/137184680 [AIP3].
  jam3a/137195158 [JAM3] binds vsig8a/vsig8b/cxadr.
  vsig8a/vsig8b/cxadr activates si:dkey-92j12.5/137174133 [MPDZ], magi1b/137184680 [AIP3] and rapgef6.
  magi1b/137184680 [AIP3] activates 137181250 [RAP1A]/137175489 [RAP1B].
  rapgef6 activates 137181250 [RAP1A]/137175489 [RAP1B].
  vsig8a/vsig8b/cxadr binds vsig8a/vsig8b/cxadr.
  nrcama/137183302 [NRCAM] binds nfasca/nfascb.
  The complex of cntnap1 + cntn1b/137183304 [CNTN1] binds nfasca/nfascb.
  nphs1 activates nck1b.
  nck1b activates the complex of waslb/wasla + pak6b group (pak6b, pak1, pak2b, pak5, 137199990 [PAK6], 137199446 [PAK2], 137195512 [PAK3]).
  The complex of waslb/wasla + pak6b group activates actb2/actb1/137170091 [ACTB_G1].
  srgap3 group inhibits myl12.1 group (myl12.1, myl12.2, myl9b, myl6).
  esamb/esama binds esamb/esama.
  esamb/esama activates magi1b/137184680 [AIP3].
  clmpb/clmpa binds clmpb/clmpa.
  cntn1b/137183304 [CNTN1] binds cntn1b/137183304 [CNTN1].
  cntn1b/137183304 [CNTN1] activates epb41l2/137182058 [EPB41L1_2_3]/si:dkey-178k16.1 and fynb/fyna.
  epb41l2/137182058 [EPB41L1_2_3]/si:dkey-178k16.1 binds sptan1/sptbn2.
  nfasca/nfascb binds cntn1b/137183304 [CNTN1].
  l1cama binds cntn1b/137183304 [CNTN1].
  nrcama/137183302 [NRCAM] binds cntn1b/137183304 [CNTN1].
  ptprz1b/ptprz1a binds cntn1b/137183304 [CNTN1].
  cntnap1 activates cntn1b/137183304 [CNTN1].
  slit2 binds the complex of robo1/137195363 [ROBO1] + robo4.
  The complex of robo1/137195363 [ROBO1] + robo4 activates unc5cb group, cdc42 group and git1.
  unc5cb group inhibits kdr.
  git1 inhibits arf6a/arf6b.
  arf6a/arf6b activates rac1a/137168445 [RAC1].
  cdc42 group activates baiap2a/baiap2b/zgc:158689.
  baiap2a/baiap2b/zgc:158689 indirectly activates actb2/actb1/137170091 [ACTB_G1].
  ptprdb group (ptprdb, ptprfa, ptprsa, 137174637 [PTPRD], 137193515 [PTPRF], 137194043 [PTPRS]) binds ptprdb group.
  ptprdb group activates ppfia2 group (ppfia2, ppfia4, ppfia1, ppfia3, 137172067 [PPFIA]), the complex of caskin1 group (caskin1, 137168655 [CASKIN], 137172486 [CASKIN], si:dkeyp-9d4.3) + caska/137176790 [CASK] and triob/trioa.
  ppfia2 group activates 137175527 [ERC1]/137182901 [ERC1], rims1b/137196633 [RIMS1], git1 and grip1/137180978 [GRIP]/137184657 [GRIP].
  triob/trioa activates rhoca group and rac1a/137168445 [RAC1].
  lrrc4ba/lrrc4bb binds ptprdb group.
  lrrc4cb/lrrc4ca binds ptprfa/137193515 [PTPRF].
  nphs1 binds nphs1.
  nphs1 activates cd2ap and the complex of 137194605 [PARD3] + pard6a/pard6b/pard6gb + prkci.
  nck1b indirectly activates waslb/wasla.
  waslb/wasla indirectly activates arpc5b group (arpc5b, arpc4, arpc3, actr3b, arpc2, 137193603 [ARPC5], 137181964 [ARPC4], 137180011 [ARPC1A_B], 137180012 [ARPC1A_B], zgc:86896, 137176870 [ACTR3], 137192323 [ACTR3], zgc:101810, 137180308 [ACTR2], 137197374 [ACTR2]).
  arpc5b group activates actb2/actb1/137170091 [ACTB_G1].
  cd2ap indirectly activates nphs2.
  nphs2 activates trpc6b/137195599 [TRPC6] and actb2/actb1/137170091 [ACTB_G1].
  magi1b/137184680 [AIP3] activates actb2/actb1/137170091 [ACTB_G1].
  ntrk3a/ntrk3b binds ptprsa/137194043 [PTPRS].
  ptprsa/137194043 [PTPRS] activates ctnnb1/137197750 [CTNNB1] by dephosphorylation.
  ctnnb1/137197750 [CTNNB1] binds 137196610 [CDH1].
  slitrk6/slitrk2/137177242 [SLITRK1] binds ptprsa/137194043 [PTPRS].
  il1rapl2/il1rapl1a/137176834 [IL1RAPL] binds ptprdb/137174637 [PTPRD].
  ptprdb/137174637 [PTPRD] activates mtss1 group (mtss1, mtss1la, mtss2b, 137191737 [MTSS1], 137198199 [MTSS1]).
  nlgn2a group (nlgn2a, nlgn4xa, nlgn1, nlgn3a, nlgn3b, 137192563 [NLGN]) binds ptprdb/137174637 [PTPRD].
  mpz binds mpz.
  mpz activates pmp22b/137201453 [PMP22].
  rhoaa group (rhoca, rhoaa, rhoab, rac1a, 137181513 [RHOA], 137184526 [RHOA], 137184572 [RHOA], 137168445 [RAC1]) indirectly activates ptk2aa/137191719 [PTK2], bcar1 and mylk4b group (mylk4b, mylka, mylk4a, mylk5, 137171646 [MYLK]).
  rhoaa group activates ezrb group (ezrb, ezra, 137189094 [MSN], 137195381 [MSN]) and actn4/actn1.
  actn4/actn1 binds actb2/actb1/137170091 [ACTB_G1].
  ezrb group binds actb2/actb1/137170091 [ACTB_G1].
  prkcaa group (prkcaa, prkcab, prkcbb, prkcg, 137179987 [PRKCB]) indirectly activates mapk11 group (mapk11, mapk12b, mapk14b, mapk12a, mapk13, mapk14a, zgc:171775), mapk10 group (mapk10, mapk8b, mapk9, mapk8a) and mapk3/mapk1.
  slitrk3a group (slitrk3a, slitrk2, 137177242 [SLITRK1], 137199385 [SLITRK3]) binds ptprdb/137174637 [PTPRD].
  nectin3a group (nectin3a, nectin3b, nectin1b, nectin1a, nectin4a, nectin4b) binds nectin1b/nectin1a.
  nectin1b/nectin1a activates afdna/137200121 [AF6].
  afdna/137200121 [AF6] activates ssx2ipa/137187720 [SSX2IP], actn4/actn1, 137196729 [SORBS1] and cdc42 group.
  ssx2ipa/137187720 [SSX2IP] activates actb2/actb1/137170091 [ACTB_G1].
  actn4/actn1 activates actb2/actb1/137170091 [ACTB_G1].
  cdc42 group indirectly activates iqgap1.
  137181250 [RAP1A]/137175489 [RAP1B] indirectly activates iqgap1.
  137196729 [SORBS1] activates actb2/actb1/137170091 [ACTB_G1].
  nectin3a/nectin3b/si:ch73-22o12.1 binds si:ch73-22o12.1.
  si:ch73-22o12.1 activates afdna/137200121 [AF6].
  GD1b/D-Galactosyl-N-acetyl-D-galactosaminyl-(N-acetylneuraminyl)-D-galactosyl-D-glucosylceramide/N-Acetylneuraminyl-D-galactosyl-N-acetyl-D-galactosaminyl-(N-acetylneuraminyl)-D-galactosyl-D-glucosylceramide binds mag.
  mag activates tuba1a group (tuba1a, tubb4bl, tubb6, tubb2b, tubb5, 137169139 [TUBA], 137177188 [TUBA], 137192547 [TUBA], 137192549 [TUBA], 137197177 [TUBA], zgc:65894, 137181256 [TUBB], 137194248 [TUBB], 137198374 [TUBB], 137199637 [TUBB]) and dynll2a/dynll2b/dynll1.
  137189088 [SH2D1A] activates fynb/fyna/lck.
  fynb/fyna/lck activates prkcq and inpp5d by phosphorylation.
  nectin3b group (nectin3a, nectin3b, nectin1b, nectin1a, nectin4a, nectin4b, si:ch73-22o12.1) binds nectin3a/nectin3b.
  nectin3a/nectin3b activates afdna/137200121 [AF6].
  nectin1b group (nectin1b, nectin1a, nectin4a, nectin4b) binds nectin4a/nectin4b.
  nectin4a/nectin4b activates afdna/137200121 [AF6].
  cadm4 group (cadm4, cadm1b, cadm1a, cadm3, nectin1b, nectin1a) binds cadm3.
  cadm3 activates caska/137176790 [CASK], pals2a/pals2b and epb41l2/137182058 [EPB41L1_2_3]/si:dkey-178k16.1.
  pals2a/pals2b indirectly activates actb2/actb1/137170091 [ACTB_G1].
  caska/137176790 [CASK] indirectly activates actb2/actb1/137170091 [ACTB_G1].
  epb41l2/137182058 [EPB41L1_2_3]/si:dkey-178k16.1 indirectly activates actb2/actb1/137170091 [ACTB_G1].
  cadm1b group (cadm1b, cadm1a, nectin3a, nectin3b, cadm3) binds cadm1b/cadm1a.
  cadm1b/cadm1a activates caska/137176790 [CASK], pals2a/pals2b and epb41l2/137182058 [EPB41L1_2_3]/si:dkey-178k16.1.
  si:ch73-264p11.1 activates fynb/fyna.
  fynb/fyna activates plcg1/plcg2/137187388 [PLCG1] by phosphorylation.
  plcg1/plcg2/137187388 [PLCG1] indirectly activates Calcium cation.
  plcg1/plcg2/137187388 [PLCG1] indirectly activates mapk3/mapk1.
  grb2b indirectly activates pik3r1 group (pik3r1, pik3r3b, pik3r2, pik3cd, pik3cb, pik3ca, 137170326 [PIK3R1_2_3], 137187591 [PIK3R1_2_3], 137193860 [PIK3R1_2_3], zgc:158659, 137193893 [PIK3CA_B_D]).
  pik3r1 group indirectly activates akt3b group.
  akt3b group inhibits foxo1a/137195470 [FOXO1] by phosphorylation.
  grb2b activates inpp5d.
  inpp5d indirectly inhibits map2k1/map2k2a, pik3r1 group and traf6.
  pik3r1 group indirectly activates pdpk1b.
  pdpk1b indirectly activates akt3b group.

## Genes
  137171646: myosin-light-chain kinase [K00907; EC 2.7.11.18]
  mylk4b (137187360): myosin-light-chain kinase [K00907; EC 2.7.11.18]
  mylka (137192243): myosin-light-chain kinase [K00907; EC 2.7.11.18]
  mylk4a (137194268): myosin-light-chain kinase [K00907; EC 2.7.11.18]
  mylk5 (137201029): myosin-light-chain kinase [K00907; EC 2.7.11.18]
  zgc:158659 (137174339): (RefSeq) phosphatidylinositol 4,5-bisphosphate 3-kinase catalytic subunit alpha isoform [K00922; EC 2.7.1.153]
  pik3cd (137184360): (RefSeq) phosphatidylinositol 4,5-bisphosphate 3-kinase catalytic subunit delta isoform isoform X1 [K00922; EC 2.7.1.153]
  pik3cb (137185722): (RefSeq) phosphatidylinositol 4,5-bisphosphate 3-kinase catalytic subunit beta isoform [K00922; EC 2.7.1.153]
  pik3ca (137187438): (RefSeq) phosphatidylinositol 4,5-bisphosphate 3-kinase catalytic subunit alpha isoform [K00922; EC 2.7.1.153]
  137193893: phosphatidylinositol 4,5-bisphosphate 3-kinase catalytic subunit alpha isoform [K00922; EC 2.7.1.153]
  plcg1 (137184613): (RefSeq) 1-phosphatidylinositol 4,5-bisphosphate phosphodiesterase gamma-1 isoform X1 [K01116; EC 3.1.4.11]
  137187388: 1-phosphatidylinositol 4,5-bisphosphate phosphodiesterase gamma-1-like isoform X1 [K01116; EC 3.1.4.11]
  ctnnb1 (137191807): catenin beta 1 [K02105]
  137197750: catenin beta 1 [K02105]
  137170326: phosphatidylinositol 3-kinase regulatory subunit alpha-like [K02649]
  pik3r1 (137171222): (RefSeq) phosphatidylinositol 3-kinase regulatory subunit alpha isoform X1 [K02649]
  pik3r3b (137187319): (RefSeq) phosphoinositide-3-kinase, regulatory subunit 3b (gamma) isoform X1 [K02649]
  137187591: phosphatidylinositol 3-kinase regulatory subunit beta-like [K02649]
  137193860: phosphatidylinositol 3-kinase regulatory subunit gamma-like isoform X1 [K02649]
  pik3r2 (137193995): (RefSeq) phosphatidylinositol 3-kinase regulatory subunit beta [K02649]
  prkcaa (137175677): (RefSeq) protein kinase C, alpha, a isoform X1 [K02677; EC 2.7.11.13]
  prkcab (137201400): (RefSeq) protein kinase C alpha type [K02677; EC 2.7.11.13]
  gsk3ba (137192809): glycogen synthase kinase 3 beta [K03083; EC 2.7.11.26]
  inpp5d (137188245): (RefSeq) phosphatidylinositol 3,4,5-trisphosphate 5-phosphatase 1 [K03084; EC 3.1.3.86]
  traf6 (137171040): (RefSeq) TNF receptor-associated factor 6 [K03175; EC 2.3.2.27]
  fgb (137174695): fibrinogen beta chain [K03904]
  fgg (137179963): fibrinogen gamma chain [K03905]
  137194605: partitioning defective 3 homolog isoform X1 [K04237]
  rasa1a (137195569): Ras GTPase-activating protein 1 [K04352]
  137181250: ras-related protein Rap-1b-like [K04353]
  fgfr1b (137170484): fibroblast growth factor receptor 1 [K04362; EC 2.7.10.1]
  fgfr1a (137193156): fibroblast growth factor receptor 1 [K04362; EC 2.7.10.1]
  grb2b (137201275): (RefSeq) growth factor receptor-bound protein 2b [K04364]
  map2k1 (137183098): mitogen-activated protein kinase kinase 1 [K04368; EC 2.7.12.2]
  map2k2a (137187957): mitogen-activated protein kinase kinase 2 [K04369; EC 2.7.12.2]
  mapk3 (137168500): mitogen-activated protein kinase 1/3 [K04371; EC 2.7.11.24]
  mapk1 (137168993): mitogen-activated protein kinase 1/3 [K04371; EC 2.7.11.24]
  137168445: ras-related C3 botulinum toxin substrate 1-like [K04392]
  rac1a (137171527): (RefSeq) ras-related C3 botulinum toxin substrate 1 [K04392]
  cdc42 (137182079): (RefSeq) cell division control protein 42 homolog isoform X1 [K04393]
  137184836: cell division control protein 42 homolog isoform X1 [K04393]
  cdc42l (137191231): (RefSeq) cell division cycle 42, like [K04393]
  137198316: cell division control protein 42 homolog [K04393]
  pak1 (137186525): (RefSeq) serine\/threonine-protein kinase PAK 1 isoform X1 [K04409; EC 2.7.11.1]
  pak2b (137188107): p21-activated kinase 2 [K04410; EC 2.7.11.1]
  137199446: p21-activated kinase 2 [K04410; EC 2.7.11.1]
  mapk10 (137171197): mitogen-activated protein kinase 8/9/10 (c-Jun N-terminal kinase) [K04440; EC 2.7.11.24]
  mapk8b (137172471): mitogen-activated protein kinase 8/9/10 (c-Jun N-terminal kinase) [K04440; EC 2.7.11.24]
  mapk9 (137189300): mitogen-activated protein kinase 8/9/10 (c-Jun N-terminal kinase) [K04440; EC 2.7.11.24]
  mapk8a (137196989): mitogen-activated protein kinase 8/9/10 (c-Jun N-terminal kinase) [K04440; EC 2.7.11.24]
  mapk11 (137175633): p38 MAP kinase [K04441; EC 2.7.11.24]
  mapk12b (137175634): p38 MAP kinase [K04441; EC 2.7.11.24]
  mapk14b (137181794): p38 MAP kinase [K04441; EC 2.7.11.24]
  mapk12a (137182759): p38 MAP kinase [K04441; EC 2.7.11.24]
  zgc:171775 (137184094): p38 MAP kinase [K04441; EC 2.7.11.24]
  mapk13 (137184131): p38 MAP kinase [K04441; EC 2.7.11.24]
  mapk14a (137184416): p38 MAP kinase [K04441; EC 2.7.11.24]
  akt3b (137180267): RAC serine/threonine-protein kinase [K04456; EC 2.7.11.1]
  akt2 (137185810): RAC serine/threonine-protein kinase [K04456; EC 2.7.11.1]
  137195121: RAC serine/threonine-protein kinase [K04456; EC 2.7.11.1]
  akt3a (137197233): RAC serine/threonine-protein kinase [K04456; EC 2.7.11.1]
  akt1 (137199295): RAC serine/threonine-protein kinase [K04456; EC 2.7.11.1]
  rhoca (137181203): (RefSeq) ras homolog family member Ca [K04513]
  137181513: transforming protein RhoA-like [K04513]
  rhoaa (137183971): (RefSeq) rho-related GTP-binding protein RhoA-A [K04513]
  rhoab (137184197): (RefSeq) rho-related GTP-binding protein RhoA-B [K04513]
  137184526: rho-related GTP-binding protein RhoA-D [K04513]
  137184572: rho-related GTP-binding protein RhoA-C-like [K04513]
  appa (137177435): amyloid beta A4 protein [K04520]
  appb (137192833): amyloid beta A4 protein [K04520]
  scn8ab (137181673): voltage-gated sodium channel type VIII alpha [K04840]
  scn8aa (137184437): voltage-gated sodium channel type VIII alpha [K04840]
  kcna1b (137175834): potassium voltage-gated channel Shaker-related subfamily A member 1 [K04874]
  137183285: potassium voltage-gated channel Shaker-related subfamily A member 1 [K04874]
  137181189: potassium voltage-gated channel Shaker-related subfamily A member 2 [K04875]
  kcna2b (137184559): potassium voltage-gated channel Shaker-related subfamily A member 2 [K04875]
  kcna4 (137172954): potassium voltage-gated channel Shaker-related subfamily A member 4 [K04877]
  137183286: shaker-related potassium channel tsha2-like [K04879]
  137184109: potassium voltage-gated channel subfamily KQT member 2-like isoform X1 [K04927]
  kcnq3 (137194725): potassium voltage-gated channel KQT-like subfamily member 3 [K04928]
  trpc6b (137186386): transient receptor potential cation channel subfamily C member 6 [K04969]
  137195599: transient receptor potential cation channel subfamily C member 6 [K04969]
  kdr (137188138): kinase insert domain protein receptor [K05098; EC 2.7.10.1]
  ntrk3a (137182450): neurotrophic tyrosine kinase, receptor type 3 [K05101; EC 2.7.10.1]
  ntrk3b (137186770): neurotrophic tyrosine kinase, receptor type 3 [K05101; EC 2.7.10.1]
  137176834: interleukin-1 receptor accessory protein-like 1 isoform X1 [K05170]
  il1rapl2 (137188989): (RefSeq) X-linked interleukin-1 receptor accessory protein-like 2 isoform X1 [K05170]
  il1rapl1a (137192909): (RefSeq) interleukin-1 receptor accessory protein-like 1-A isoform X1 [K05170]
  baiap2a (137168698): (RefSeq) brain-specific angiogenesis inhibitor 1-associated protein 2a isoform X1 [K05627]
  baiap2b (137171910): (RefSeq) BAR\/IMD domain-containing adapter protein 2 isoform X1 [K05627]
  zgc:158689 (137191338): (RefSeq) BAR\/IMD domain-containing adapter protein 2 [K05627]
  magi1b (137181921): atrophin-1 interacting protein 3 (BAI1-associated protein 1) [K05631]
  137184680: atrophin-1 interacting protein 3 (BAI1-associated protein 1) [K05631]
  137196610: cadherin 1, type 1, E-cadherin [K05689]
  actb2 (137168498): actin beta/gamma 1 [K05692]
  137170091: actin beta/gamma 1 [K05692]
  actb1 (137180031): actin beta/gamma 1 [K05692]
  ptprfa (137188360): receptor-type tyrosine-protein phosphatase F [K05695; EC 3.1.3.48]
  137193515: receptor-type tyrosine-protein phosphatase F [K05695; EC 3.1.3.48]
  actn4 (137186486): (RefSeq) alpha-actinin-4 isoform X1 [K05699]
  actn1 (137199836): (RefSeq) alpha-actinin-1 isoform X1 [K05699]
  afdna (137168795): afadin [K05702]
  137200121: afadin [K05702]
  fynb (137169804): (RefSeq) tyrosine-protein kinase fynb isoform X1 [K05703; EC 2.7.10.2]
  fyna (137199195): (RefSeq) tyrosine-protein kinase fyna [K05703; EC 2.7.10.2]
  137181210: proto-oncogene tyrosine-protein kinase Src-like isoform X1 [K05704; EC 2.7.10.2]
  src (137185010): (RefSeq) proto-oncogene tyrosine-protein kinase Src isoform X1 [K05704; EC 2.7.10.2]
  itgb1a (137172853): (RefSeq) integrin beta-1a isoform X1 [K05719]
  137194596: integrin beta-1-like isoform X1 [K05719]
  137191719: focal adhesion kinase 1 [K05725; EC 2.7.10.2]
  ptk2aa (137198848): focal adhesion kinase 1 [K05725; EC 2.7.10.2]
  bcar1 (137182458): breast cancer anti-estrogen resistance 1 [K05726]
  137195512: p21-activated kinase 3 [K05733; EC 2.7.11.1]
  pak6b (137169504): p21-activated kinase 6 [K05735; EC 2.7.11.1]
  137199990: p21-activated kinase 6 [K05735; EC 2.7.11.1]
  pak5 (137169286): p21-activated kinase 5 [K05736; EC 2.7.11.1]
  git1 (137185791): (RefSeq) ARF GTPase-activating protein GIT1 isoform X1 [K05737]
  arpc5b (137187519): (RefSeq) actin-related protein 2\/3 complex subunit 5b [K05754]
  137193603: actin-related protein 2\/3 complex subunit 5-like [K05754]
  arpc4 (137181617): (RefSeq) actin-related protein 2\/3 complex subunit 4 [K05755]
  137181964: actin-related protein 2\/3 complex subunit 4 [K05755]
  arpc3 (137171330): (RefSeq) actin-related protein 2\/3 complex subunit 3 [K05756]
  137180011: actin-related protein 2\/3 complex subunit 1B-B-like [K05757]
  137180012: actin-related protein 2\/3 complex subunit 1A [K05757]
  zgc:86896 (137200774): (RefSeq) actin-related protein 2\/3 complex subunit 1A-A [K05757]
  arpc2 (137176917): (RefSeq) actin-related protein 2\/3 complex subunit 2 [K05758]
  137189094: moesin-like isoform X1 [K05763]
  137195381: moesin [K05763]
  lyn (137193678): (RefSeq) tyrosine-protein kinase Lyn isoform X1 [K05854; EC 2.7.10.2]
  lck (137199673): lymphocyte cell-specific protein tyrosine kinase [K05856; EC 2.7.10.2]
  plcg2 (137182659): (RefSeq) 1-phosphatidylinositol 4,5-bisphosphate phosphodiesterase gamma-2 [K05859; EC 3.1.4.11]
  prkci (137194426): atypical protein kinase C iota type [K06069; EC 2.7.11.13]
  nectin1b (137186391): poliovirus receptor-related protein 1 [K06081]
  nectin1a (137195594): poliovirus receptor-related protein 1 [K06081]
  137187720: synovial sarcoma, X breakpoint 2 interacting protein [K06085]
  ssx2ipa (137194351): synovial sarcoma, X breakpoint 2 interacting protein [K06085]
  137196729: sorbin and SH3 domain containing protein 1 [K06086]
  pard6a (137182452): partitioning defective protein 6 [K06093]
  pard6b (137184019): partitioning defective protein 6 [K06093]
  pard6gb (137198869): partitioning defective protein 6 [K06093]
  si:dkey-92j12.5 (137173590): multiple PDZ domain protein [K06095]
  137174133: multiple PDZ domain protein [K06095]
  tjp2a (137170302): tight junction protein 2 [K06098]
  137190649: tight junction protein 2 [K06098]
  137176790: peripheral plasma membrane protein CASK-like isoform X1 [K06103; EC 2.7.11.1]
  caska (137192987): (RefSeq) peripheral plasma membrane protein CASK isoform X1 [K06103; EC 2.7.11.1]
  sptan1 (137170327): spectrin alpha, non-erythrocytic (fodrin) [K06114]
  pdpk1b (137171750): (RefSeq) 3-phosphoinositide-dependent protein kinase 1 [K06276; EC 2.7.11.1]
  137183311: T-cell surface glycoprotein CD2 [K06449]
  itgb2 (137193254): (RefSeq) integrin beta-2 [K06464]
  itga4 (137193207): integrin alpha 4 [K06483]
  137182073: integrin alpha 5 [K06484]
  itga5 (137184944): integrin alpha 5 [K06484]
  137177060: neural cell adhesion molecule 2-like isoform X1 [K06491]
  ncam1b (137186246): (RefSeq) neural cell adhesion molecule 1b isoform X1 [K06491]
  ncam1a (137195997): (RefSeq) neural cell adhesion molecule 1a isoform X1 [K06491]
  itgb3a (137168384): (RefSeq) integrin beta-3a [K06493]
  137172014: integrin beta-3-like [K06493]
  si:ch73-22o12.1 (137191192): poliovirus receptor-related protein 2 [K06531]
  l1cama (137184464): L1 cell adhesion molecule [K06550]
  nectin3a (137186303): poliovirus receptor-related protein 3 [K06592]
  nectin3b (137195400): poliovirus receptor-related protein 3 [K06592]
  nectin4a (137174915): poliovirus receptor-related 4 [K06593]
  nectin4b (137194550): poliovirus receptor-related 4 [K06593]
  abl1 (137171186): abelson tyrosine-protein kinase 1 [K06619; EC 2.7.10.2]
  nrp1a (137173749): neuropilin 1 [K06724]
  137194597: neuropilin 1 [K06724]
  jam2a (137177072): junctional adhesion molecule 2 [K06735]
  jam2b (137192868): junctional adhesion molecule 2 [K06735]
  137188350: cadherin 2, type 1, N-cadherin [K06736]
  cdh2 (137194245): cadherin 2, type 1, N-cadherin [K06736]
  robo1 (137186309): roundabout, axon guidance receptor 1 [K06753]
  137195363: roundabout, axon guidance receptor 1 [K06753]
  robo3 (137195152): roundabout, axon guidance receptor 3 [K06755]
  nrcama (137175742): neuronal cell adhesion molecule [K06756]
  137183302: neuronal cell adhesion molecule [K06756]
  nfasca (137182173): neurofascin [K06757]
  nfascb (137184824): neurofascin [K06757]
  cntn1b (137175832): contactin 1 [K06759]
  137183304: contactin 1 [K06759]
  dcc (137171322): deleted in colorectal carcinoma [K06765]
  mpz (137194565): myelin protein zero [K06770]
  mag (137191033): myelin associated glycoprotein [K06771]
  ptprdb (137173620): receptor-type tyrosine-protein phosphatase delta [K06777; EC 3.1.3.48]
  137174637: receptor-type tyrosine-protein phosphatase delta [K06777; EC 3.1.3.48]
  ptprsa (137187644): receptor-type tyrosine-protein phosphatase S [K06778; EC 3.1.3.48]
  137194043: receptor-type tyrosine-protein phosphatase S [K06778; EC 3.1.3.48]
  cadm3 (137194562): cell adhesion molecule 3 [K06780]
  cadm1b (137186244): cell adhesion molecule 1 [K06781]
  cadm1a (137195999): cell adhesion molecule 1 [K06781]
  cadm4 (137191127): cell adhesion molecule 4 [K06783]
  robo4 (137195151): roundabout, axon guidance receptor 4 [K06784]
  jam3a (137186241): junctional adhesion molecule 3 [K06785]
  137195158: junctional adhesion molecule 3 [K06785]
  igsf5b (137185876): junctional adhesion molecule 4 [K06786]
  esamb (137186237): endothelial cell adhesion molecule [K06787]
  esama (137195154): endothelial cell adhesion molecule [K06787]
  vsig8a (137171318): coxsackievirus and adenovirus receptor [K06788]
  vsig8b (137192891): coxsackievirus and adenovirus receptor [K06788]
  cxadr (137195234): coxsackievirus and adenovirus receptor [K06788]
  clmpb (137185848): adipocyte-specific adhesion molecule [K06789]
  clmpa (137195114): adipocyte-specific adhesion molecule [K06789]
  nrp2a (137176779): (RefSeq) neuropilin-2a isoform X1 [K06819]
  137192439: neuropilin-2-like isoform X1 [K06819]
  137180190: slit 1 [K06838]
  slit1a (137197016): slit 1 [K06838]
  slit2 (137179729): slit 2 [K06839]
  ntn1b (137167917): netrin 1 [K06843]
  ntn2 (137171906): netrin 1 [K06843]
  ntn5 (137174329): netrin 1 [K06843]
  ntn1a (137174813): netrin 1 [K06843]
  foxo1a (137186360): forkhead box protein O1 [K07201]
  137195470: forkhead box protein O1 [K07201]
  ptpn11a (137170360): tyrosine-protein phosphatase non-receptor type 11 [K07293; EC 3.1.3.48]
  ptpn11b (137184124): tyrosine-protein phosphatase non-receptor type 11 [K07293; EC 3.1.3.48]
  nck1b (137172929): NCK adaptor protein 1 [K07365]
  137169139: tubulin alpha-1B chain-like [K07374]
  137177188: tubulin alpha-1B chain-like [K07374]
  tuba1a (137185045): tubulin alpha-1A chain [K07374]
  137192547: tubulin alpha chain-like [K07374]
  137192549: tubulin alpha chain-like isoform X1 [K07374]
  137197177: tubulin alpha-1B chain-like [K07374]
  tubb4bl (137167875): tubulin beta [K07375]
  tubb6 (137173153): tubulin beta [K07375]
  zgc:65894 (137176894): tubulin beta [K07375]
  137181256: tubulin beta [K07375]
  tubb2b (137191050): tubulin beta [K07375]
  tubb5 (137191201): tubulin beta [K07375]
  137194248: tubulin beta [K07375]
  137198374: tubulin beta [K07375]
  137199637: tubulin beta [K07375]
  nlgn2a (137174253): (RefSeq) neuroligin-2a isoform X1 [K07378]
  nlgn4xa (137177121): (RefSeq) neuroligin 4 X-linked a isoform X1 [K07378]
  nlgn1 (137188327): (RefSeq) neuroligin-1 isoform X1 [K07378]
  nlgn3a (137189204): (RefSeq) neuroligin-3a isoform X1 [K07378]
  137192563: neuroligin-4, X-linked-like [K07378]
  nlgn3b (137195424): (RefSeq) neuroligin-3b isoform X1 [K07378]
  cntnap1 (137168502): contactin associated protein 1 [K07379]
  unc5cb (137170434): netrin receptor unc-5 [K07521]
  137170812: netrin receptor unc-5 [K07521]
  unc5a (137189173): netrin receptor unc-5 [K07521]
  unc5db (137191486): netrin receptor unc-5 [K07521]
  unc5b (137196854): netrin receptor unc-5 [K07521]
  unc5ca (137197884): netrin receptor unc-5 [K07521]
  lrrc4cb (137170682): netrin-G1 ligand [K07523]
  lrrc4ca (137182828): netrin-G1 ligand [K07523]
  137175699: SLIT-ROBO Rho GTPase-activating protein 1-like [K07526]
  137181428: SLIT-ROBO Rho GTPase-activating protein 3-like isoform X1 [K07526]
  srgap3 (137181586): (RefSeq) SLIT-ROBO Rho GTPase-activating protein 3 isoform X1 [K07526]
  srgap2 (137181765): (RefSeq) SLIT-ROBO Rho GTPase-activating protein 2 isoform X1 [K07526]
  srgap1a (137182743): (RefSeq) SLIT-ROBO Rho GTPase-activating protein 1 isoform X1 [K07526]
  arhgap4b (137184072): (RefSeq) SLIT-ROBO Rho GTPase-activating protein 3 isoform X1 [K07526]
  137175489: Ras-related protein Rap-1B [K07836]
  arf6a (137169512): (RefSeq) ADP-ribosylation factor 6a [K07941]
  arf6b (137199532): (RefSeq) ADP-ribosylation factor 6b [K07941]
  si:ch73-264p11.1 (137173392): SH2 domain-containing protein 1B [K07989]
  137189088: SH2 domain-containing protein 1A-like [K07990]
  ezrb (137168964): ezrin [K08007]
  ezra (137199884): ezrin [K08007]
  rapgef2b (137189831): Rap guanine nucleotide exchange factor 2 [K08018]
  rapgef6 (137195882): Rap guanine nucleotide exchange factor 6 [K08020]
  ptprz1b (137176322): receptor-type tyrosine-protein phosphatase zeta [K08114; EC 3.1.3.48]
  ptprz1a (137183686): receptor-type tyrosine-protein phosphatase zeta [K08114; EC 3.1.3.48]
  triob (137191760): (RefSeq) triple functional domain protein isoform X1 [K08810; EC 2.7.11.1]
  trioa (137197924): (RefSeq) triple functional domain protein isoform X1 [K08810; EC 2.7.11.1]
  ank2b (137174903): ankyrin-2 [K09255]
  137172497: ankyrin-3 [K09259]
  dynll2a (137186281): dynein light chain LC8-type [K10418]
  dynll2b (137195609): dynein light chain LC8-type [K10418]
  dynll1 (137199876): dynein light chain LC8-type [K10418]
  myl6 (137181664): myosin light chain 6 [K12751]
  myl9b (137181831): myosin regulatory light chain 9 [K12755]
  myl12.1 (137173119): myosin regulatory light chain 12 [K12757]
  myl12.2 (137194391): myosin regulatory light chain 12 [K12757]
  cd2ap (137168828): (RefSeq) CD2-associated protein isoform X1 [K13738]
  rims1b (137179570): (RefSeq) regulating synaptic membrane exocytosis protein 1 isoform X1 [K15291]
  137196633: regulating synaptic membrane exocytosis protein 1-like isoform X1 [K15291]
  137175527: ELKS\/Rab6-interacting\/CAST family member 1-like isoform X1 [K16072]
  137182901: ELKS\/Rab6-interacting\/CAST family member 1-like isoform X1 [K16072]
  lrrc4ba (137168335): netrin-G3 ligand [K16360]
  lrrc4bb (137172041): netrin-G3 ligand [K16360]
  gldn (137179861): gliomedin [K16364]
  iqgap1 (137197005): Ras GTPase-activating-like protein IQGAP1 [K16848]
  zgc:101810 (137174764): (RefSeq) actin-related protein 2 isoform X1 [K17260]
  137180308: actin-related protein 2-A [K17260]
  137197374: actin-related protein 2-A-like isoform X1 [K17260]
  prkcq (137175590): novel protein kinase C theta type [K18052; EC 2.7.11.13]
  nphs2 (137187570): podocin [K18268]
  actr3b (137173345): (RefSeq) actin-related protein 3B isoform X1 [K18584]
  137176870: actin-related protein 3 [K18584]
  137192323: actin-related protein 3-like [K18584]
  pmp22b (137171593): peripheral myelin protein 22 [K19289]
  137201453: peripheral myelin protein 22 [K19289]
  137179987: classical protein kinase C beta type [K19662; EC 2.7.11.13]
  prkcbb (137200981): classical protein kinase C beta type [K19662; EC 2.7.11.13]
  prkcg (137191306): classical protein kinase C gamma type [K19663; EC 2.7.11.13]
  mtss1 (137181014): (RefSeq) protein MTSS 1 isoform X1 [K20128]
  mtss1la (137182754): (RefSeq) MTSS I-BAR domain containing 2a isoform X1 [K20128]
  mtss2b (137187395): (RefSeq) protein MTSS 2 isoform X1 [K20128]
  137191737: protein MTSS 1-like isoform X1 [K20128]
  137198199: protein MTSS 1-like isoform X1 [K20128]
  grip1 (137175524): (RefSeq) glutamate receptor-interacting protein 1 isoform X1 [K20251]
  137180978: glutamate receptor-interacting protein 2-like [K20251]
  137184657: glutamate receptor-interacting protein 2-like isoform X1 [K20251]
  caskin1 (137168596): (RefSeq) caskin-1 isoform X1 [K21952]
  137168655: caskin-2-like isoform X1 [K21952]
  137172486: caskin-2-like isoform X1 [K21952]
  si:dkeyp-9d4.3 (137179989): (RefSeq) caskin-1 isoform X1 [K21952]
  waslb (137176150): (RefSeq) WASP like actin nucleation promoting factor b isoform X1 [K23612]
  wasla (137183678): (RefSeq) WASP like actin nucleation promoting factor a isoform X1 [K23612]
  sptbn2 (137195499): spectrin beta, non-erythrocytic 2 [K23932]
  epb41l2 (137169039): band 4.1-like protein 1/2/3 [K23961]
  137182058: band 4.1-like protein 1/2/3 [K23961]
  si:dkey-178k16.1 (137184339): band 4.1-like protein 1/2/3 [K23961]
  nphs1 (137191602): nephrin [K24496]
  137177242: SLIT and NTRK-like protein 1 [K25832]
  slitrk2 (137188969): SLIT and NTRK-like protein 2 [K25833]
  slitrk3a (137185908): SLIT and NTRK-like protein 3 [K25834]
  137199385: SLIT and NTRK-like protein 3 [K25834]
  slitrk6 (137177139): SLIT and NTRK-like protein 6 [K25837]
  137172067: liprin-alpha-3-like isoform X1 [K26226]
  ppfia2 (137175468): (RefSeq) liprin-alpha-2 isoform X1 [K26226]
  ppfia4 (137181772): (RefSeq) liprin-alpha-4 isoform X1 [K26226]
  ppfia1 (137188322): (RefSeq) liprin-alpha-1 isoform X1 [K26226]
  ppfia3 (137201455): (RefSeq) liprin-alpha-3 isoform X1 [K26226]
  pals2a (137191537): MAGUK p55 subfamily member 6 [K28619]
  pals2b (137197807): MAGUK p55 subfamily member 6 [K28619]

This pathway is IgSF CAM signaling - Thunnus thynnus (Atlantic bluefin tuna).
KEGG pathway tty04517
